N-acetylneuraminate metabolism in Micromonospora rhizosphaerae

Class: Amino-sugar metabolism. Proteins placed by automatic annotation (unreviewed entries).

Member: CMP-N-acetylneuraminate monooxygenase (EC 1.14.18.2). Genes: GA0070624_3528 (A0A1C6SDK7)
  CMP-N-acetyl-beta-neuraminate + 2 Fe(II)-[cytochrome b5] + O2 + 2 H(+) = CMP-N-glycoloyl-beta-neuraminate + 2 Fe(III)-[cytochrome b5] + H2O [RHEA:16145]
